LPS core biosynthesis in Paramagnetospirillum caucaseum

Class: Bacterial outer membrane biogenesis. Proteins placed by automatic annotation (unreviewed entries).

Member: lipid IVA 3-deoxy-D-manno-octulosonic acid transferase (EC 2.4.99.12). Genes: H261_07096 (M3AD12)
  lipid IVA (E. coli) + CMP-3-deoxy-beta-D-manno-octulosonate = alpha-Kdo-(2->6)-lipid IVA (E. coli) + CMP + H(+) [RHEA:28066]
